Siroheme biosynthesis in Vibrio maritimus

Class: Porphyrin-containing compound metabolism. Proteins placed by automatic annotation (unreviewed entries).

Sub-pathway: sirohydrochlorin from precorrin-2
Step 1 of 1: precorrin-2 dehydrogenase (EC 1.3.1.76). Genes: JCM19235_496 (A0A090S0Y5), JCM19240_1304 (A0A090T355)
  precorrin-2 + NAD(+) = sirohydrochlorin + NADH + 2 H(+) [RHEA:15613]

Not placed at a step:
Other members. Genes: JCM19235_5124 (A0A090RME2), JCM19235_1696 (A0A090S2B6), JCM19235_368 (A0A090S2R6), JCM19235_96 (A0A090S9V7), JCM19240_1176 (A0A090T4V4), JCM19240_6721 (A0A090TD10), JCM19240_3185 (A0A090TDC1)
